Pathway: Fatty acid degradation - Legionella longbeachae
KEGG pathway llo00071
Organism: Legionella longbeachae (Prokaryotes > Bacteria > other Gammaproteobacteria > Legionella)
Genes are placed on KEGG's reference pathway by orthology. The organism may not use every step.
Class: Metabolism > Lipid metabolism

beta-Oxidation (module M00087, complete in this genome)
(1) Palmitoyl-CoA => trans-Hexadec-2-enoyl-CoA. Palmitoyl-CoA + FAD <=> trans-Hexadec-2-enoyl-CoA + FADH2 (R01279, EC 1.3.99.-). Catalysed by acyl-CoA dehydrogenase: fadE (LLO_0463), fadE (LLO_2258).
(2) trans-Hexadec-2-enoyl-CoA <=> (S)-3-Hydroxyhexadecanoyl-CoA. (S)-3-Hydroxyhexadecanoyl-CoA <=> trans-Hexadec-2-enoyl-CoA + H2O (R04738, EC 4.2.1.17). Catalysed by 3-hydroxyacyl-CoA dehydrogenase / enoyl-CoA hydratase / 3-hydroxybutyryl-CoA epimerase: yfcX (LLO_1816).
(3) (S)-3-Hydroxyhexadecanoyl-CoA <=> 3-Oxopalmitoyl-CoA. (S)-3-Hydroxyhexadecanoyl-CoA + NAD+ <=> 3-Oxopalmitoyl-CoA + NADH + H+ (R04737, EC 1.1.1.35). Catalysed by 3-hydroxyacyl-CoA dehydrogenase / enoyl-CoA hydratase / 3-hydroxybutyryl-CoA epimerase: yfcX; 3-hydroxyacyl-CoA dehydrogenase: fadB (LLO_2331).
(4) 3-Oxopalmitoyl-CoA <=> Tetradecanoyl-CoA + Acetyl-CoA. Tetradecanoyl-CoA + Acetyl-CoA <=> CoA + 3-Oxopalmitoyl-CoA (R03991, EC 2.3.1.16). Catalysed by acetyl-CoA acyltransferase: fadA (LLO_2330).
(5) Tetradecanoyl-CoA => trans-Tetradec-2-enoyl-CoA. Tetradecanoyl-CoA + FAD <=> trans-Tetradec-2-enoyl-CoA + FADH2 (R03990, EC 1.3.99.-). Catalysed by acyl-CoA dehydrogenase: fadE.
(6) trans-Tetradec-2-enoyl-CoA <=> (S)-3-Hydroxytetradecanoyl-CoA. (S)-3-Hydroxytetradecanoyl-CoA <=> trans-Tetradec-2-enoyl-CoA + H2O (R04740, EC 4.2.1.17). Catalysed by 3-hydroxyacyl-CoA dehydrogenase / enoyl-CoA hydratase / 3-hydroxybutyryl-CoA epimerase: yfcX.
(7) (S)-3-Hydroxytetradecanoyl-CoA <=> 3-Oxotetradecanoyl-CoA. (S)-3-Hydroxytetradecanoyl-CoA + NAD+ <=> 3-Oxotetradecanoyl-CoA + NADH (R04739, EC 1.1.1.35). Catalysed by 3-hydroxyacyl-CoA dehydrogenase / enoyl-CoA hydratase / 3-hydroxybutyryl-CoA epimerase: yfcX; 3-hydroxyacyl-CoA dehydrogenase: fadB.
(8) 3-Oxotetradecanoyl-CoA <=> Lauroyl-CoA + Acetyl-CoA. Lauroyl-CoA + Acetyl-CoA <=> CoA + 3-Oxotetradecanoyl-CoA (R03858, EC 2.3.1.16). Catalysed by acetyl-CoA acyltransferase: fadA.
(9) Lauroyl-CoA => 2-trans-Dodecenoyl-CoA. Lauroyl-CoA + FAD <=> 2-trans-Dodecenoyl-CoA + FADH2 (R03857, EC 1.3.99.-). Catalysed by acyl-CoA dehydrogenase: fadE.
(10) 2-trans-Dodecenoyl-CoA <=> (S)-3-Hydroxydodecanoyl-CoA. (S)-3-Hydroxydodecanoyl-CoA <=> 2-trans-Dodecenoyl-CoA + H2O (R04170, EC 4.2.1.17). Catalysed by 3-hydroxyacyl-CoA dehydrogenase / enoyl-CoA hydratase / 3-hydroxybutyryl-CoA epimerase: yfcX.
(11) (S)-3-Hydroxydodecanoyl-CoA <=> 3-Oxododecanoyl-CoA. (S)-3-Hydroxydodecanoyl-CoA + NAD+ <=> 3-Oxododecanoyl-CoA + NADH + H+ (R04741, EC 1.1.1.35). Catalysed by 3-hydroxyacyl-CoA dehydrogenase / enoyl-CoA hydratase / 3-hydroxybutyryl-CoA epimerase: yfcX; 3-hydroxyacyl-CoA dehydrogenase: fadB.
(12) 3-Oxododecanoyl-CoA <=> Decanoyl-CoA + Acetyl-CoA. Decanoyl-CoA + Acetyl-CoA <=> CoA + 3-Oxododecanoyl-CoA (R04742, EC 2.3.1.16). Catalysed by acetyl-CoA acyltransferase: fadA.
(13) Decanoyl-CoA => trans-Dec-2-enoyl-CoA. Decanoyl-CoA + FAD <=> trans-Dec-2-enoyl-CoA + FADH2 (R04754, EC 1.3.99.-). Catalysed by acyl-CoA dehydrogenase: fadE.
(14) trans-Dec-2-enoyl-CoA <=> (S)-Hydroxydecanoyl-CoA. (S)-Hydroxydecanoyl-CoA <=> trans-Dec-2-enoyl-CoA + H2O (R04744, EC 4.2.1.17). Catalysed by 3-hydroxyacyl-CoA dehydrogenase / enoyl-CoA hydratase / 3-hydroxybutyryl-CoA epimerase: yfcX.
(15) (S)-Hydroxydecanoyl-CoA <=> 3-Oxodecanoyl-CoA. (S)-Hydroxydecanoyl-CoA + NAD+ <=> 3-Oxodecanoyl-CoA + NADH + H+ (R04743, EC 1.1.1.35). Catalysed by 3-hydroxyacyl-CoA dehydrogenase: fadB.
(16) 3-Oxodecanoyl-CoA <=> Octanoyl-CoA + Acetyl-CoA. Octanoyl-CoA + Acetyl-CoA <=> CoA + 3-Oxodecanoyl-CoA (R03778, EC 2.3.1.16). Catalysed by acetyl-CoA acyltransferase: fadA.
(17) Octanoyl-CoA => trans-Oct-2-enoyl-CoA. Octanoyl-CoA + FAD <=> trans-Oct-2-enoyl-CoA + FADH2 (R03777, EC 1.3.99.-). Catalysed by acyl-CoA dehydrogenase: fadE.
(18) trans-Oct-2-enoyl-CoA <=> (S)-3-Hydroxyoctanoyl-CoA. (S)-3-Hydroxyoctanoyl-CoA <=> trans-Oct-2-enoyl-CoA + H2O (R04746, EC 4.2.1.17). Catalysed by 3-hydroxyacyl-CoA dehydrogenase / enoyl-CoA hydratase / 3-hydroxybutyryl-CoA epimerase: yfcX.
(19) (S)-3-Hydroxyoctanoyl-CoA <=> 3-Oxooctanoyl-CoA. (S)-3-Hydroxyoctanoyl-CoA + NAD+ <=> 3-Oxooctanoyl-CoA + NADH + H+ (R04745, EC 1.1.1.35). Catalysed by 3-hydroxyacyl-CoA dehydrogenase / enoyl-CoA hydratase / 3-hydroxybutyryl-CoA epimerase: yfcX; 3-hydroxyacyl-CoA dehydrogenase: fadB.
(20) 3-Oxooctanoyl-CoA <=> Hexanoyl-CoA + Acetyl-CoA. Hexanoyl-CoA + Acetyl-CoA <=> CoA + 3-Oxooctanoyl-CoA (R04747, EC 2.3.1.16). Catalysed by acetyl-CoA acyltransferase: fadA.
(21) Hexanoyl-CoA => trans-Hex-2-enoyl-CoA. Hexanoyl-CoA + FAD <=> trans-Hex-2-enoyl-CoA + FADH2 (R04751, EC 1.3.99.-). Catalysed by acyl-CoA dehydrogenase: fadE.
(22) trans-Hex-2-enoyl-CoA <=> (S)-Hydroxyhexanoyl-CoA. (S)-Hydroxyhexanoyl-CoA <=> trans-Hex-2-enoyl-CoA + H2O (R04749, EC 4.2.1.17). Catalysed by 3-hydroxyacyl-CoA dehydrogenase / enoyl-CoA hydratase / 3-hydroxybutyryl-CoA epimerase: yfcX.
(23) (S)-Hydroxyhexanoyl-CoA <=> 3-Oxohexanoyl-CoA. (S)-Hydroxyhexanoyl-CoA + NAD+ <=> 3-Oxohexanoyl-CoA + NADH + H+ (R04748, EC 1.1.1.35). Catalysed by 3-hydroxyacyl-CoA dehydrogenase / enoyl-CoA hydratase / 3-hydroxybutyryl-CoA epimerase: yfcX; 3-hydroxyacyl-CoA dehydrogenase: fadB.
(24) 3-Oxohexanoyl-CoA <=> Butanoyl-CoA + Acetyl-CoA. Acetyl-CoA + Butanoyl-CoA <=> CoA + 3-Oxohexanoyl-CoA (R01177, EC 2.3.1.16, 2.3.1.9). Catalysed by acetyl-CoA C-acetyltransferase: atoB (LLO_1078), yfcY (LLO_1817); acetyl-CoA acyltransferase: fadA.
(25) Butanoyl-CoA => Crotonoyl-CoA. Butanoyl-CoA + FAD <=> FADH2 + Crotonoyl-CoA (R01175, EC 1.3.99.-). Catalysed by acyl-CoA dehydrogenase: fadE.
(26) Crotonoyl-CoA <=> (S)-3-Hydroxybutanoyl-CoA. (S)-3-Hydroxybutanoyl-CoA <=> Crotonoyl-CoA + H2O (R03026, EC 4.2.1.17). Catalysed by 3-hydroxyacyl-CoA dehydrogenase / enoyl-CoA hydratase / 3-hydroxybutyryl-CoA epimerase: yfcX.
(27) (S)-3-Hydroxybutanoyl-CoA <=> Acetoacetyl-CoA. (S)-3-Hydroxybutanoyl-CoA + NAD+ <=> Acetoacetyl-CoA + NADH + H+ (R01975, EC 1.1.1.35). Catalysed by 3-hydroxyacyl-CoA dehydrogenase / enoyl-CoA hydratase / 3-hydroxybutyryl-CoA epimerase: yfcX; 3-hydroxyacyl-CoA dehydrogenase: fadB.
(28) Acetoacetyl-CoA <=> Acetyl-CoA. 2 Acetyl-CoA <=> CoA + Acetoacetyl-CoA (R00238, EC 2.3.1.16, 2.3.1.9). Catalysed by acetyl-CoA C-acetyltransferase: atoB, yfcY; acetyl-CoA acyltransferase: fadA.

Further reactions
Hexadecanoic acid <=> Palmitoyl-CoA. ATP + Hexadecanoic acid + CoA <=> AMP + Palmitoyl-CoA + Diphosphate (R01280, EC 6.2.1.3). Catalysed by long-chain-fatty-acid---CoA ligase: lidS (LLO_1522), LLO_2606.
(S)-3-Hydroxybutanoyl-CoA <=> (R)-3-Hydroxybutanoyl-CoA (R03276, EC 5.1.2.3). Catalysed by 3-hydroxyacyl-CoA dehydrogenase / enoyl-CoA hydratase / 3-hydroxybutyryl-CoA epimerase: yfcX.
Acyl-carrier protein + Long-chain fatty acid <=> Long-chain acyl-[acyl-carrier protein]. ATP + Long-chain fatty acid + Acyl-carrier protein <=> AMP + Diphosphate + Long-chain acyl-[acyl-carrier protein] (R01406, EC 6.2.1.20). Catalysed by acyl-[acyl-carrier-protein]-phospholipid O-acyltransferase / long-chain-fatty-acid--[acyl-carrier-protein] ligase: aas (LLO_2730).
Glutaryl-CoA => Crotonoyl-CoA. Glutaryl-CoA + FAD <=> FADH2 + Crotonoyl-CoA + CO2 (R02487, EC 1.3.8.6). Catalysed by glutaryl-CoA dehydrogenase: gcdH (LLO_0637).
Primary alcohol <=> Aldehyde. Primary alcohol + NAD+ <=> Aldehyde + NADH + H+ (R00623, EC 1.1.1.1). Catalysed by S-(hydroxymethyl)glutathione dehydrogenase / alcohol dehydrogenase: frmA (LLO_2480); alcohol dehydrogenase, propanol-preferring: LLO_1570.
Aldehyde <=> Fatty acid. Aldehyde + NAD+ + H2O <=> Fatty acid + NADH + H+ (R00631, EC 1.2.1.3). Catalysed by aldehyde dehydrogenase (NAD+): ywdH (LLO_2488).
Fatty acid => omega-Hydroxy fatty acid. Fatty acid + Oxygen + 2 Reduced rubredoxin + 2 H+ <=> omega-Hydroxy fatty acid + 2 Oxidized rubredoxin + H2O (R01347, EC 1.14.15.3). Catalysed by alkane 1-monooxygenase: LLO_2382.
Reduced rubredoxin + Alkane => Primary alcohol + Oxidized rubredoxin. Alkane + 2 Reduced rubredoxin + Oxygen + 2 H+ <=> 2 Oxidized rubredoxin + Primary alcohol + H2O (R02281, EC 1.14.15.3). Catalysed by alkane 1-monooxygenase: LLO_2382.

Modules complete in this genome
beta-Oxidation, acyl-CoA synthesis (M00086)
beta-Oxidation (M00087)
